Glycolysis in Nitrolancea hollandica Lb

Class: Carbohydrate degradation. Proteins placed by automatic annotation (unreviewed entries).

Sub-pathway: D-glyceraldehyde 3-phosphate and glycerone phosphate from D-glucose
Step 2 of 4: glucose-6-phosphate isomerase (EC 5.3.1.9). Genes: pgi (NITHO_2690015, I4EGD4)
  alpha-D-glucose 6-phosphate = beta-D-fructose 6-phosphate [RHEA:11816]
Step 3 of 4: diphosphate--fructose-6-phosphate 1-phosphotransferase (EC 2.7.1.90). Genes: pfkA (NITHO_1040019, I4ECI4)
  beta-D-fructose 6-phosphate + diphosphate = beta-D-fructose 1,6-bisphosphate + phosphate + H(+) [RHEA:13613]

Sub-pathway: D-glyceraldehyde 3-phosphate from glycerone phosphate
Step 1 of 1: triose-phosphate isomerase (EC 5.3.1.1). Genes: tpiA (NITHO_1830002, I4EEF8)
  D-glyceraldehyde 3-phosphate = dihydroxyacetone phosphate [RHEA:18585]

Sub-pathway: pyruvate from D-glyceraldehyde 3-phosphate
Step 2 of 5: phosphoglycerate kinase (EC 2.7.2.3). Genes: pgk (NITHO_1830001, I4EEF7)
  (2R)-3-phosphoglycerate + ATP = (2R)-3-phospho-glyceroyl phosphate + ADP [RHEA:14801]
Step 5 of 5: pyruvate kinase (EC 2.7.1.40). Genes: pyk (NITHO_1740005, I4EE68)
  pyruvate + ATP = phosphoenolpyruvate + ADP + H(+) [RHEA:18157]
